A KEGG organism pathway
Organism: Bradyrhizobium diazoefficiens USDA 110 (Prokaryotes > Bacteria > Alphaproteobacteria > Bradyrhizobium)
Projected from a reference pathway through KEGG orthologs, so not all of it need apply to this organism.

## Reactions
  Homogentisate => 4-Maleylacetoacetate. Homogentisate + Oxygen <=> 4-Maleylacetoacetate (R02519, EC 1.13.11.5). Catalysed by homogentisate 1,2-dioxygenase: bll0343.
  4-Maleylacetoacetate <=> 4-Fumarylacetoacetate (R03181, EC 5.2.1.2). Catalysed by maleylacetoacetate isomerase: bll0109.
  4-Fumarylacetoacetate => Fumarate + Acetoacetate. Acetoacetate + Fumarate <=> 4-Fumarylacetoacetate + H2O (R01364, EC 3.7.1.2). Catalysed by fumarylacetoacetase: fah (bll0342).
  Acrylic acid => Propenoyl-CoA. Acetyl-CoA + Acrylic acid <=> Acetate + Propenoyl-CoA (R05509, EC 2.8.3.12). Catalysed by glutaconate CoA-transferase, subunit A: gctA (bll1293); glutaconate CoA-transferase, subunit B: bll1292.
  Lactoyl-CoA => (S)-Lactate. Lactoyl-CoA + Acetate <=> (S)-Lactate + Acetyl-CoA (R05508, EC 2.8.3.1). Catalysed by propionate CoA-transferase: bll0888.
  Acrylonitrile => Acrylamide. Acrylamide <=> Acrylonitrile + H2O (R05379, EC 4.2.1.84). Catalysed by nitrile hydratase subunit alpha: nthA (bll4498); nitrile hydratase subunit beta: nthB (bll4497).
  Acrylamide => Acrylic acid. Acrylic acid + Ammonia <=> Acrylamide + H2O (R05551, EC 3.5.1.4). Catalysed by amidase: blr0973, bll3874, bll0198, bam (bll0246), bll6733, blr7896, bll2914, blr3288, amiC (blr7282).
  3-Vinylcatechol => 2-Hydroxy-6-oxoocta-2,4,7-trienoate. 3-Vinylcatechol + Oxygen <=> 2-Hydroxy-6-oxoocta-2,4,7-trienoate (R05404, EC 1.13.11.2). Catalysed by catechol 2,3-dioxygenase: bll7273, bll1019.
  Phenylacetonitrile => 2-Phenylacetamide. Phenylacetonitrile + H2O <=> 2-Phenylacetamide (R07854, EC 4.2.1.84). Catalysed by nitrile hydratase subunit alpha: nthA; nitrile hydratase subunit beta: nthB.
  2-Phenylacetamide => Phenylacetic acid. 2-Phenylacetamide + H2O <=> Phenylacetic acid + Ammonia (R02540, EC 3.5.1.4). Catalysed by amidase: blr0973, bll3874, bll0198, bam, bll6733, blr7896, bll2914, blr3288, amiC.
  Phenylacetonitrile => Phenylacetic acid. Phenylacetonitrile + 2 H2O <=> Phenylacetic acid + Ammonia (R07855, EC 3.5.5.1). Catalysed by nitrilase: nit (blr3397), bll6402.

This pathway is Styrene degradation - Bradyrhizobium diazoefficiens USDA 110.
KEGG pathway bja00643
Class: Metabolism > Xenobiotics biodegradation and metabolism
